NAD(+) biosynthesis in Gluconacetobacter aggeris

Class: Cofactor biosynthesis. Proteins placed by automatic annotation (unreviewed entries).

Sub-pathway: NAD(+) from deamido-NAD(+) (L-Gln route)
Step 1 of 1: NAD(+) synthase (glutamine-hydrolyzing) (EC 6.3.5.1). Genes: nadE (HLH36_12140, A0A7W4IU47)
  deamido-NAD(+) + L-glutamine + ATP + H2O = L-glutamate + AMP + diphosphate + NAD(+) + H(+) [RHEA:24384]

Sub-pathway: iminoaspartate from L-aspartate (oxidase route)
Step 1 of 1: L-aspartate oxidase (EC 1.4.3.16). Genes: HLH36_13120 (A0A7W4IUH2)
  L-aspartate + O2 = iminosuccinate + H2O2 [RHEA:25876]

Sub-pathway: quinolinate from iminoaspartate
Step 1 of 1: quinolinate synthase (EC 2.5.1.72). Genes: nadA (HLH36_13125, A0A7W4IUF9)
  iminosuccinate + dihydroxyacetone phosphate = quinolinate + phosphate + 2 H2O + H(+) [RHEA:25888]

Sub-pathway: nicotinate D-ribonucleotide from quinolinate
Step 1 of 1: nicotinate-nucleotide diphosphorylase (carboxylating) (EC 2.4.2.19). Genes: HLH36_13115 (A0A7W4IUQ4)
  nicotinate beta-D-ribonucleotide + CO2 + diphosphate = quinolinate + 5-phospho-alpha-D-ribose 1-diphosphate + 2 H(+) [RHEA:12733]
